A KEGG organism pathway
Organism: Bradymonas sediminis (Prokaryotes > Bacteria > Deltaproteobacteria > Bradymonas)
Projected from a reference pathway through KEGG orthologs, so not all of it need apply to this organism.
Only part of this genome's gene assignments is listed here.

Reaction sequence 1
1. L-Serine => O-Acetyl-L-serine. L-Serine + Acetyl-CoA <=> O-Acetyl-L-serine + CoA (R00586, EC 2.3.1.30). Catalysed by serine O-acetyltransferase: cysE (DN745_03940).
2. O-Acetyl-L-serine + Hydrogen sulfide => L-Cysteine. O-Acetyl-L-serine + Hydrogen sulfide <=> L-Cysteine + Acetate (R00897, EC 2.5.1.47). Catalysed by cysteine synthase: cysK (DN745_03935), DN745_06240, DN745_17575.

Further reactions
- 3-(Methylthio)propanoyl-CoA => 3-(Methylthio)acryloyl-CoA. 3-(Methylthio)propanoyl-CoA + Acceptor <=> 3-(Methylthio)acryloyl-CoA + Reduced acceptor (R11130, EC 1.3.99.41). Catalysed by 3-(methylsulfanyl)propanoyl-CoA dehydrogenase: DN745_00865.
- 3'-Phosphoadenylyl sulfate => Adenylyl sulfate. 3'-Phosphoadenylyl sulfate + H2O <=> Adenylyl sulfate + Orthophosphate (R00508, EC 3.1.3.7). Catalysed by 3'(2'), 5'-bisphosphate nucleotidase: cysQ (DN745_05825); bifunctional oligoribonuclease and PAP phosphatase NrnA: DN745_09490.
- Thiosulfate => Sulfite. Thiosulfate + Cyanide ion <=> Sulfite + Thiocyanate (R01931, EC 2.8.1.1). Catalysed by thiosulfate/3-mercaptopyruvate sulfurtransferase: DN745_03870, DN745_06340.

Name of this pathway: Sulfur metabolism - Bradymonas sediminis
KEGG pathway bsed00920
Class: Metabolism > Energy metabolism

Sulfur is an essential element for life and the metabolism of organic sulfur compounds plays an important role in the global sulfur cycle. Sulfur occurs in various oxidation states ranging from +6 in sulfate to -2 in sulfide (H2S). Sulfate reduction can occur in both an energy consuming assimilatory pathway and an energy producing dissimilatory pathway. The assimilatory pathway, which is found in a wide range of organisms, produces reduced sulfur compounds for the biosynthesis of S-containing amino acids and does not lead to direct excretion of sulfide. In the dissimilatory pathway, which is restricted to obligatory anaerobic bacterial and archaeal lineages, sulfate (or sulfur) is the terminal electron acceptor of the respiratory chain producing large quantities of inorganic sulfide. Both pathways start from the activation of sulfate by reaction with ATP to form adenylyl sulfate (APS). In the assimilatory pathway APS is converted to 3'-phosphoadenylyl sulfate (PAPS) and then reduced to sulfite, and sulfite is further reduced to sulfide by the assimilatory sulfite reductase. In the dissimilatory pathway APS is directly reduced to sulfite, and sulfite is further reduced to sulfide by the dissimilatory sulfite reductase. The capacity for oxidation of sulfur is quite widespread among bacteria and archaea, comprising phototrophs and chemolithoautotrophs. The SOX (sulfur-oxidation) system is a well-known sulfur oxidation pathway and is found in both photosynthetic and non-photosynthetic sulfur-oxidizing bacteria. Green sulfur bacteria and purple sulfur bacteria carry out anoxygenic photosynthesis with reduced sulfur compounds such as sulfide and elemental sulfur, as well as thiosulfate (in some species with the SOX system), as the electron donor for photoautotrophic growth. In some chemolithoautotrophic sulfur oxidizers (such as Thiobacillus denitrificans), it has been suggested that dissimilatory sulfur reduction enzymes operate in the reverse direction, forming a sulfur oxidation pathway from sulfite to APS and then to sulfate.

Modules complete in this genome
- Cysteine biosynthesis, serine => cysteine (M00021)
